A KEGG organism pathway
Organism: Vibrio gigantis (Prokaryotes > Bacteria > other Gammaproteobacteria > Vibrio)
Projected from a reference pathway through KEGG orthologs, so not all of it need apply to this organism.
Only part of this genome's gene assignments is listed here.

[Genes]
* ebgA (MID13_12225): beta-galactosidase subunit alpha [K12111; EC 3.2.1.23]
* MID13_03760: carbohydate-binding domain-containing protein [K12373; EC 3.2.1.52]
* MID13_12670: family 20 glycosylhydrolase [K12373; EC 3.2.1.52]
* MID13_22990: non-lysosomal glucosylceramidase [K17108; EC 3.2.1.45]

This pathway is Other glycan degradation - Vibrio gigantis.
KEGG pathway vgi00511
Class: Metabolism > Glycan biosynthesis and metabolism
